Tricarboxylic acid cycle in Niallia taxi

Class: Carbohydrate metabolism. Proteins placed by automatic annotation (unreviewed entries).

Sub-pathway: (S)-malate from fumarate
Step 1 of 1: fumarate hydratase (EC 4.2.1.2). Genes: fumC (EM808_08900, A0A3S2TVY0)
  (S)-malate = fumarate + H2O [RHEA:12460]

Sub-pathway: oxaloacetate from (S)-malate (quinone route)
Step 1 of 1: malate dehydrogenase (quinone) (EC 1.1.5.4). Genes: mqo (EM808_23510, A0A3S2TRM6)
  (S)-malate + a quinone = a quinol + oxaloacetate [RHEA:46012]

Sub-pathway: isocitrate from oxaloacetate
Step 1 of 2: citrate synthase (unknown stereospecificity) (EC 2.3.3.16); citrate (Si)-synthase (EC 2.3.3.1). Genes: citZ (EM808_05525, A0A437KCY6)
  oxaloacetate + acetyl-CoA + H2O = citrate + CoA + H(+) [RHEA:16845]
Step 2 of 2: aconitate hydratase (EC 4.2.1.3). Genes: acnA (EM808_23200, A0A437K576)
  citrate = D-threo-isocitrate [RHEA:10336]

Sub-pathway: succinate from succinyl-CoA (ligase route)
Step 1 of 1: succinate--CoA ligase (ADP-forming) (EC 6.2.1.5); succinate--CoA ligase (GDP-forming) (EC 6.2.1.4). Genes: sucC (EM808_01145, A0A437KFR0), sucD (EM808_01140, A0A437KFS6)
  succinate + ATP + CoA = succinyl-CoA + ADP + phosphate [RHEA:17661]
  GTP + succinate + CoA = succinyl-CoA + GDP + phosphate [RHEA:22120]
